Benzoate degradation - Methyloraptor flagellatus
KEGG pathway mflg00362
Organism: Methyloraptor flagellatus (Prokaryotes > Bacteria > Alphaproteobacteria > Methyloraptor)
Genes are placed on KEGG's reference pathway by orthology. The organism may not use every step.
Only part of this genome's gene assignments is listed here.
Class: Metabolism > Xenobiotics biodegradation and metabolism

[Reactions]
- 2-Oxo-2,3-dihydrofuran-5-acetate => 3-Oxoadipate. 2-Oxo-2,3-dihydrofuran-5-acetate + H2O <=> 3-Oxoadipate (R02991, EC 3.1.1.24). Catalysed by 3-oxoadipate enol-lactonase: pcaD (ABS361_14880).
- 2-Hydroxymuconate <=> gamma-Oxalocrotonate (R03966, EC 5.3.2.6). Catalysed by 4-oxalocrotonate tautomerase: ABS361_20820.
- 3,4-Dihydroxybenzoate => 3-Carboxy-cis,cis-muconate. 3,4-Dihydroxybenzoate + Oxygen <=> 3-Carboxy-cis,cis-muconate (R01631, EC 1.13.11.3). Catalysed by protocatechuate 3,4-dioxygenase, alpha subunit: pcaG (ABS361_14865); protocatechuate 3,4-dioxygenase, beta subunit: pcaH (ABS361_14870).
- 2-Carboxy-2,5-dihydro-5-oxofuran-2-acetate <=> 2-Oxo-2,3-dihydrofuran-5-acetate. 2-Carboxy-2,5-dihydro-5-oxofuran-2-acetate <=> 2-Oxo-2,3-dihydrofuran-5-acetate + CO2 (R03470, EC 4.1.1.44). Catalysed by 4-carboxymuconolactone decarboxylase: ABS361_18635.
- 4-Hydroxybenzoate <=> 3,4-Dihydroxybenzoate. 4-Hydroxybenzoate + Oxygen + NADPH + H+ <=> 3,4-Dihydroxybenzoate + NADP+ + H2O (R01298, EC 1.14.13.2). Catalysed by p-hydroxybenzoate 3-monooxygenase: pobA (ABS361_14860).
